# Photosynthesis > photophosphorylation > photosystem II > PS-II complex > component PsbY

Organism: Hordeum vulgare
Source: MapMan bin assignment (PLAZA 5.0)

Genes assigned to this bin (1):
- Horvu_MOREX_7H01G427300

Identifier: 1.1.1.2.13
Parent bin: Photosynthesis > photophosphorylation > photosystem II > PS-II complex
